Organism: Coemansia reversa NRRL 1564. Proteins placed by automatic annotation (unreviewed entries).

Sub-pathway: (S)-dihydroorotate from bicarbonate
Step 2 of 3: aspartate carbamoyltransferase (EC 2.1.3.2); carbamoyl-phosphate synthase (glutamine-hydrolyzing) (EC 6.3.5.5); carbamoyl-phosphate synthase (ammonia) (EC 6.3.4.16); glutaminase (EC 3.5.1.2). Genes: COEREDRAFT_85790 (A0A2G5BFY7)
  carbamoyl phosphate + L-aspartate = N-carbamoyl-L-aspartate + phosphate + H(+) [RHEA:20013]
  hydrogencarbonate + L-glutamine + 2 ATP + H2O = carbamoyl phosphate + L-glutamate + 2 ADP + phosphate + 2 H(+) [RHEA:18633]
  hydrogencarbonate + NH4(+) + 2 ATP = carbamoyl phosphate + 2 ADP + phosphate + 2 H(+) [RHEA:18029]
  L-glutamine + H2O = L-glutamate + NH4(+) [RHEA:15889]

Sub-pathway: orotate from (S)-dihydroorotate (quinone route)
Step 1 of 1: dihydroorotate dehydrogenase (quinone) (EC 1.3.5.2). Genes: COEREDRAFT_79857 (A0A2G5BHD4)
  (S)-dihydroorotate + a quinone = orotate + a quinol [RHEA:30187]

Sub-pathway: UMP from orotate
Step 2 of 2: orotidine-5'-phosphate decarboxylase (EC 4.1.1.23). Genes: COEREDRAFT_5933 (A0A2G5BKA0)
  orotidine 5'-phosphate + H(+) = UMP + CO2 [RHEA:11596]

Not placed at a step:
Other members. Genes: COEREDRAFT_82653 (A0A2G5B6K4), COEREDRAFT_80099 (A0A2G5BGQ5)

Pathway: UMP biosynthesis via de novo pathway (pyrimidine metabolism) in Coemansia reversa NRRL 1564.
